Tetrahydrofolate interconversion in Streptomyces argyrophylli

Class: One-carbon metabolism. Proteins placed by automatic annotation (unreviewed entries).

Member: glycine hydroxymethyltransferase (EC 2.1.2.1). Genes: glyA (HKX69_13235, A0A6M4PIJ6), glyA (HKX69_10360, A0A6M4PJN0), glyA (HKX69_10940, A0A6M4PJX4)
  (6R)-5,10-methylene-5,6,7,8-tetrahydrofolate + glycine + H2O = (6S)-5,6,7,8-tetrahydrofolate + L-serine [RHEA:15481]
Member: methylenetetrahydrofolate reductase (NADH) (EC 1.5.1.54); methylenetetrahydrofolate reductase [NAD(P)H] (EC 1.5.1.20). Genes: HKX69_05615 (A0A6M4PDC0), metF (HKX69_25420, A0A6M4PN72)
  (6S)-5-methyl-5,6,7,8-tetrahydrofolate + NAD(+) = (6R)-5,10-methylene-5,6,7,8-tetrahydrofolate + NADH + H(+) [RHEA:19821]
Member: methylenetetrahydrofolate dehydrogenase (NADP(+)) (EC 1.5.1.5); methenyltetrahydrofolate cyclohydrolase (EC 3.5.4.9). Genes: folD (HKX69_13340, A0A6M4PKW5)
  (6R)-5,10-methylene-5,6,7,8-tetrahydrofolate + NADP(+) = (6R)-5,10-methenyltetrahydrofolate + NADPH [RHEA:22812]
  (6R)-5,10-methenyltetrahydrofolate + H2O = (6R)-10-formyltetrahydrofolate + H(+) [RHEA:23700]
Member: methenyltetrahydrofolate cyclohydrolase (EC 3.5.4.9); methylenetetrahydrofolate dehydrogenase (NADP(+)) (EC 1.5.1.5). Genes: folD (HKX69_02490, A0A6M4PDW3)
  (6R)-5,10-methenyltetrahydrofolate + H2O = (6R)-10-formyltetrahydrofolate + H(+) [RHEA:23700]
  (6R)-5,10-methylene-5,6,7,8-tetrahydrofolate + NADP(+) = (6R)-5,10-methenyltetrahydrofolate + NADPH [RHEA:22812]
